Virion - Adenovirus - Castor canadensis (American beaver)
KEGG pathway ccan03267
Organism: Castor canadensis (American beaver) (Eukaryotes > Animals > Mammals > Rodents)
Genes are placed on KEGG's reference pathway by orthology. The organism may not use every step.
Class: Genetic Information Processing > Information processing in viruses

Genes
- 109679858: membrane cofactor protein-like [K04007]
- Cd46 (109685444): membrane cofactor protein isoform X1 [K04007]
- Cd80 (109694534): T-lymphocyte activation antigen CD80 [K05412]
- Cd86 (109682249): T-lymphocyte activation antigen CD86 [K05413]
- Cxadr (109674022): coxsackievirus and adenovirus receptor isoform X1 [K06788]
